Regulon: Migut.E00236 targets
Species: Mimulus guttatus
Database: PlantRegMap
Method: promoter scan with the factor's binding motif, no further support

Genes with the motif in their promoter (188):
Migut.A00032, Migut.A00255, Migut.A00673, Migut.A00971, Migut.A01126, Migut.A01217, Migut.A01221, Migut.A01237, Migut.B00173, Migut.B00212, Migut.B00230, Migut.B00235, Migut.B00367, Migut.B00746, Migut.B00903, Migut.B00913, Migut.B01056, Migut.B01261, Migut.B01552, Migut.B01571, Migut.C00142, Migut.C00176, Migut.C00302, Migut.C00551, Migut.C00626,
Migut.C00758, Migut.C00813, Migut.C00987, Migut.C01081, Migut.C01268, Migut.C01275, Migut.C01276, Migut.C01328, Migut.C01330, Migut.D00048, Migut.D00049, Migut.D00053, Migut.D00125, Migut.D00126, Migut.D00134, Migut.D00161, Migut.D00276, Migut.D00669, Migut.D00796, Migut.D00797, Migut.D00961, Migut.D01727, Migut.D01999, Migut.D02070, Migut.D02130,
Migut.D02182, Migut.D02195, Migut.D02204, Migut.D02231, Migut.D02329, Migut.E00504, Migut.E00573, Migut.E00650, Migut.E00727, Migut.E00867, Migut.E01144, Migut.E01186, Migut.E01193, Migut.E01609, Migut.E01639, Migut.E01660, Migut.E01692, Migut.E01702, Migut.F00234, Migut.F00453, Migut.F01085, Migut.F01482, Migut.F01605, Migut.F01739, Migut.F01837,
Migut.F02133, Migut.G00430, Migut.G00549, Migut.G01093, Migut.G01190, Migut.H00324, Migut.H00358, Migut.H00551, Migut.H01122, Migut.H01157, Migut.H01161, Migut.H01171, Migut.H01298, Migut.H01399, Migut.H01541, Migut.H01712, Migut.H01717, Migut.H01743, Migut.H01896, Migut.H02052, Migut.H02090, Migut.H02514, Migut.I00131, Migut.I00165, Migut.I00176,
Migut.I00591, Migut.I00660, Migut.I00687, Migut.I00884, Migut.I00924, Migut.I01054, Migut.J00375, Migut.J00647, Migut.J00938, Migut.J00949, Migut.J01113, Migut.J01139, Migut.J01266, Migut.J01340, Migut.J01358, Migut.J01468, Migut.J01590, Migut.J01808, Migut.J01818, Migut.J01843, Migut.J01844, Migut.K00032, Migut.K00062, Migut.K00390, Migut.K00732,
Migut.K00861, Migut.K00901, Migut.K01134, Migut.L00165, Migut.L00180, Migut.L00186, Migut.L00306, Migut.L00398, Migut.L00413, Migut.L00513, Migut.L00662, Migut.L00833, Migut.L00852, Migut.L00910, Migut.L01118, Migut.L01157, Migut.L01282, Migut.L01417, Migut.L01559, Migut.L01662, Migut.L01700, Migut.L01701, Migut.M00118, Migut.M00321, Migut.M00346,
Migut.M00352, Migut.M00596, Migut.M00610, Migut.M00749, Migut.M01025, Migut.M01247, Migut.M01360, Migut.M01665, Migut.M01788, Migut.M01833, Migut.N00290, Migut.N00750, Migut.N00764, Migut.N00871, Migut.N01078, Migut.N01242, Migut.N01285, Migut.N01422, Migut.N01547, Migut.N01690, Migut.N01715, Migut.N01954, Migut.N02080, Migut.N02612, Migut.N02643,
Migut.N02660, Migut.N02756, Migut.N02866, Migut.N02958, Migut.N03172, Migut.O00127, Migut.O00191, Migut.O00239, Migut.O00426, Migut.O00522, Migut.O00590, Migut.O00723, Migut.O00864
